CoA synthesis in Clostridium asparagiforme DSM 15981
Subsystem of AGORA2 Clostridium asparagiforme DSM 15981, a genome-scale metabolic model of Clostridium asparagiforme DSM 15981, version 2.01. It holds 9 reactions and 8 genes.

- apoprotein + CoA → acyl carrier protein + H+ + adenosine 3,5-bismonophosphate(4-) in the cytosol. acyl-carrier protein synthase (EC 2.7.8.7), encoded by 518636.5.peg.4763.
- 2-Dehydropantoate + H+ + NADPH → NADP+ + (R)-Pantoate in the cytosol. 2-dehydropantoate 2-reductase (EC 1.1.1.169), encoded by 518636.5.3890.peg or 518636.5.3903.peg.
- ATP + (R)-Pantothenate → D-4-Phosphopantothenate + ADP + H+ in the cytosol. Pantothenate Kinase (EC 2.7.1.33), encoded by 518636.5.2421_9.peg.
- D-4-Phosphopantothenate + ATP + L-cysteine → N-((R)-4-Phosphopantothenoyl)-L-cysteine + AMP + H+ + Diphosphate in the cytosol. Phosphopantothenate-Cysteine Ligase (EC 6.3.2.-, 6.3.2.5), encoded by 518636.5.peg.2420.
- N-((R)-4-Phosphopantothenoyl)-L-cysteine + H+ → CO2 + Pantetheine 4-phosphate in the cytosol. Phosphopantothenoylcysteine Decarboxylase (EC 4.1.1.36), encoded by 518636.5.2420.peg.
- ATP + H+ + Pantetheine 4-phosphate → Dephospho-CoA + Diphosphate in the cytosol. Phosphopantetheine Adenylyltransferase (Ec 2.7.7.3), encoded by 518636.5.3534_15.peg.
- ATP + Dephospho-CoA → ADP + CoA + H+ in the cytosol. Dephospho Coenzyme A Kinase (EC 2.7.1.24), encoded by 518636.5.5619_12.peg.
- ATP + pantetheine ⇌ ADP + H+ + Pantetheine 4-phosphate in the cytosol. ATP:Pantothenate 4-Phosphotransferase (EC 2.7.1.33), encoded by 518636.5.2421_9.peg.
- D-4-Phosphopantothenate + CTP + L-cysteine → N-((R)-4-Phosphopantothenoyl)-L-cysteine + CMP + H+ + Diphosphate in the cytosol. (R)-4-Phosphopantothenate:L-Cysteine Ligase Ec:6.3.2.5, encoded by 518636.5.2420.peg.